Pathway: Peptidoglycan biosynthesis - Vibrio syngnathi
KEGG pathway vsy00550
Organism: Vibrio syngnathi (Prokaryotes > Bacteria > other Gammaproteobacteria > Vibrio)
Projected from a reference pathway through KEGG orthologs, so not all of it need apply to this organism.
Class: Metabolism > Glycan biosynthesis and metabolism

[Reactions]
UDP-N-acetyl-alpha-D-glucosamine => UDP-N-acetyl-3-(1-carboxyvinyl)-D-glucosamine. Phosphoenolpyruvate + UDP-N-acetyl-alpha-D-glucosamine <=> UDP-N-acetyl-3-(1-carboxyvinyl)-D-glucosamine + Orthophosphate (R00660, EC 2.5.1.7). Catalysed by UDP-N-acetylglucosamine 1-carboxyvinyltransferase: murA (K08M4_03680).
UDP-N-acetyl-3-(1-carboxyvinyl)-D-glucosamine => UDP-N-acetylmuramate. UDP-N-acetylmuramate + NAD+ <=> UDP-N-acetyl-3-(1-carboxyvinyl)-D-glucosamine + NADH + H+ (R03191, EC 1.3.1.98). Catalysed by UDP-N-acetylmuramate dehydrogenase: murB (K08M4_01470).
UDP-N-acetylmuramate => UDP-N-acetylmuramoyl-L-alanine. ATP + UDP-N-acetylmuramate + L-Alanine <=> ADP + Orthophosphate + UDP-N-acetylmuramoyl-L-alanine (R03193, EC 6.3.2.8). Catalysed by UDP-N-acetylmuramate--alanine ligase: murC (K08M4_25170).
UDP-N-acetylmuramoyl-L-alanine => UDP-N-acetylmuramoyl-L-alanyl-D-glutamate. ATP + UDP-N-acetylmuramoyl-L-alanine + D-Glutamate <=> ADP + Orthophosphate + UDP-N-acetylmuramoyl-L-alanyl-D-glutamate (R02783, EC 6.3.2.9). Catalysed by UDP-N-acetylmuramoylalanine--D-glutamate ligase: murD (K08M4_25200).
UDP-N-acetylmuramoyl-L-alanyl-gamma-D-glutamyl-L-lysine + D-Alanyl-D-alanine => UDPMurNAc(oyl-L-Ala-D-gamma-Glu-L-Lys-D-Ala-D-Ala). ATP + UDP-N-acetylmuramoyl-L-alanyl-gamma-D-glutamyl-L-lysine + D-Alanyl-D-alanine <=> ADP + Orthophosphate + UDPMurNAc(oyl-L-Ala-D-gamma-Glu-L-Lys-D-Ala-D-Ala) (R04573, EC 6.3.2.10). Catalysed by UDP-N-acetylmuramoyl-tripeptide--D-alanyl-D-alanine ligase: murF (K08M4_25220).
UDPMurNAc(oyl-L-Ala-D-gamma-Glu-L-Lys-D-Ala-D-Ala) + di-trans,poly-cis-Undecaprenyl phosphate => MurAc(oyl-L-Ala-D-gamma-Glu-L-Lys-D-Ala-D-Ala)-diphospho-undecaprenol. UDPMurNAc(oyl-L-Ala-D-gamma-Glu-L-Lys-D-Ala-D-Ala) + di-trans,poly-cis-Undecaprenyl phosphate <=> UMP + MurAc(oyl-L-Ala-D-gamma-Glu-L-Lys-D-Ala-D-Ala)-diphospho-undecaprenol (R05629, EC 2.7.8.13). Catalysed by phospho-N-acetylmuramoyl-pentapeptide-transferase: mraY (K08M4_25210).
MurAc(oyl-L-Ala-D-gamma-Glu-L-Lys-D-Ala-D-Ala)-diphospho-undecaprenol => Undecaprenyl-diphospho-N-acetylmuramoyl-(N-acetylglucosamine)-L-alanyl-gamma-D-glutamyl-L-lysyl-D-alanyl-D-alanine. MurAc(oyl-L-Ala-D-gamma-Glu-L-Lys-D-Ala-D-Ala)-diphospho-undecaprenol + UDP-N-acetyl-alpha-D-glucosamine <=> Undecaprenyl-diphospho-N-acetylmuramoyl-(N-acetylglucosamine)-L-alanyl-gamma-D-glutamyl-L-lysyl-D-alanyl-D-alanine + UDP (R05662, EC 2.4.1.227). Catalysed by UDP-N-acetylglucosamine--N-acetylmuramyl-(pentapeptide) pyrophosphoryl-undecaprenol N-acetylglucosamine transferase: murG (K08M4_25180).
UDP-N-acetylmuramoyl-L-alanyl-D-glutamate => UDP-N-acetylmuramoyl-L-alanyl-gamma-D-glutamyl-meso-2,6-diaminopimelate. ATP + UDP-N-acetylmuramoyl-L-alanyl-D-glutamate + meso-2,6-Diaminoheptanedioate <=> ADP + Orthophosphate + UDP-N-acetylmuramoyl-L-alanyl-gamma-D-glutamyl-meso-2,6-diaminopimelate (R02788, EC 6.3.2.13). Catalysed by UDP-N-acetylmuramoyl-L-alanyl-D-glutamate--2,6-diaminopimelate ligase: murE (K08M4_25230).
UDP-N-acetylmuramoyl-L-alanyl-gamma-D-glutamyl-meso-2,6-diaminopimelate + D-Alanyl-D-alanine => UDP-N-acetylmuramoyl-L-alanyl-D-glutamyl-6-carboxy-L-lysyl-D-alanyl-D-alanine. ATP + UDP-N-acetylmuramoyl-L-alanyl-gamma-D-glutamyl-meso-2,6-diaminopimelate + D-Alanyl-D-alanine <=> ADP + Orthophosphate + UDP-N-acetylmuramoyl-L-alanyl-D-glutamyl-6-carboxy-L-lysyl-D-alanyl-D-alanine (R04617, EC 6.3.2.10). Catalysed by UDP-N-acetylmuramoyl-tripeptide--D-alanyl-D-alanine ligase: murF.
UDP-N-acetylmuramoyl-L-alanyl-D-glutamyl-6-carboxy-L-lysyl-D-alanyl-D-alanine + di-trans,poly-cis-Undecaprenyl phosphate => Undecaprenyl-diphospho-N-acetylmuramoyl-L-alanyl-D-glutamyl-meso-2,6-diaminopimeloyl-D-alanyl-D-alanine. UDP-N-acetylmuramoyl-L-alanyl-D-glutamyl-6-carboxy-L-lysyl-D-alanyl-D-alanine + di-trans,poly-cis-Undecaprenyl phosphate <=> UMP + Undecaprenyl-diphospho-N-acetylmuramoyl-L-alanyl-D-glutamyl-meso-2,6-diaminopimeloyl-D-alanyl-D-alanine (R05630, EC 2.7.8.13). Catalysed by phospho-N-acetylmuramoyl-pentapeptide-transferase: mraY.
Undecaprenyl-diphospho-N-acetylmuramoyl-L-alanyl-D-glutamyl-meso-2,6-diaminopimeloyl-D-alanyl-D-alanine => Undecaprenyl-diphospho-N-acetylmuramoyl-(N-acetylglucosamine)-L-alanyl-D-glutamyl-meso-2,6-diaminopimeloyl-D-alanyl-D-alanine. Undecaprenyl-diphospho-N-acetylmuramoyl-L-alanyl-D-glutamyl-meso-2,6-diaminopimeloyl-D-alanyl-D-alanine + UDP-N-acetyl-alpha-D-glucosamine <=> Undecaprenyl-diphospho-N-acetylmuramoyl-(N-acetylglucosamine)-L-alanyl-D-glutamyl-meso-2,6-diaminopimeloyl-D-alanyl-D-alanine + UDP (R05032, EC 2.4.1.227). Catalysed by UDP-N-acetylglucosamine--N-acetylmuramyl-(pentapeptide) pyrophosphoryl-undecaprenol N-acetylglucosamine transferase: murG.
UDP-N-acetyl-3-(1-carboxyvinyl)-D-glucosamine => UDP-N-acetylmuramate. UDP-N-acetylmuramate + NADP+ <=> UDP-N-acetyl-3-(1-carboxyvinyl)-D-glucosamine + NADPH + H+ (R03192, EC 1.3.1.98). Catalysed by UDP-N-acetylmuramate dehydrogenase: murB.
D-Alanine <=> D-Alanyl-D-alanine. ATP + 2 D-Alanine <=> ADP + Orthophosphate + D-Alanyl-D-alanine (R01150, EC 6.3.2.4). Catalysed by D-alanine-D-alanine ligase: ddl (K08M4_37060).
trans,trans-Farnesyl diphosphate => di-trans,poly-cis-Undecaprenyl diphosphate. trans,trans-Farnesyl diphosphate + 8 Isopentenyl diphosphate <=> di-trans,poly-cis-Undecaprenyl diphosphate + 8 Diphosphate (R06447, EC 2.5.1.31). Catalysed by undecaprenyl diphosphate synthase: ispU (K08M4_22490).
di-trans,poly-cis-Undecaprenyl diphosphate => di-trans,poly-cis-Undecaprenyl phosphate. di-trans,poly-cis-Undecaprenyl diphosphate + H2O <=> di-trans,poly-cis-Undecaprenyl phosphate + Orthophosphate (R05627, EC 3.6.1.27). Catalysed by undecaprenyl-diphosphatase: uppP (K08M4_25610); undecaprenyl-diphosphatase: K08M4_25820.

[Other genes on the map]
mrcA (K08M4_02420): Penicillin-binding protein 1A [K05366; EC 2.4.99.28, 3.4.16.4]
mrcB (K08M4_05760): Penicillin-binding protein 1B [K05365; EC 2.4.99.28, 3.4.16.4]
ftsW (K08M4_25190): Lipid II flippase FtsW [K03588; EC 2.4.99.28]
mrdB (K08M4_07190): Rod shape-determining protein RodA [K05837; EC 2.4.99.28]
spoVD (K08M4_07200): Stage V sporulation protein D [K05515; EC 3.4.16.4]
pbp (K08M4_37220): Beta-lactam-inducible penicillin-binding protein [K05515; EC 3.4.16.4]
ftsI (K08M4_25240): Peptidoglycan synthase FtsI precursor [K03587; EC 3.4.16.4]
dacA_1 (K08M4_07170): D-alanyl-D-alanine carboxypeptidase DacA precursor [K07258; EC 3.4.16.4]
dacA_2 (K08M4_35130): D-alanyl-D-alanine carboxypeptidase DacA precursor [K07258; EC 3.4.16.4]
dacB (K08M4_06070): D-alanyl-D-alanine carboxypeptidase DacB precursor [K07259; EC 3.4.16.4, 3.4.21.-]
